Propanoate metabolism in unclassified Prevotella (metagenomic species pangenome msp_1568)
Subsystem of Gut microbiome atlas model msp_1568, a genome-scale metabolic model of unclassified Prevotella (metagenomic species pangenome msp_1568). It holds 8 reactions.
The model file names no subsystems; reactions are grouped by the subsystem or pathway that their identifiers have in BiGG, VMH, KEGG or MetaCyc, so a group may be only a fragment of its pathway.

reaction | equation | compartment | EC | gene rule | PMID
Propinol adenylate:CoA ligase (AMP-forming) | CoA + Propionyladenylate → AMP + Propionyl-CoA | cytosol | 6.2.1.1, 6.2.1.17 | - | -
acetyl-CoA:phosphate acetyltransferase | Phosphate + H+ + Propionyl-CoA ⇌ CoA + Propionyl phosphate | cytosol | 2.3.1.8 | - | -
ATP:acetate phosphotransferase | ADP + Propionyl phosphate → ATP + H+ + Propionate | cytosol | 2.7.2.1, 2.7.2.15 | - | -
1-Aminocyclopropane-1-carboxylate endolyase (deaminating) | H2O + 1-Aminocyclopropane-1-carboxylate → NH3 + 2-Oxobutyrate | cytosol | 3.5.99.7 | - | -
Acetyl-CoA:formate C-acetyltransferase | CoA + 2-Oxobutyrate → Formate + Propionyl-CoA | cytosol | 2.3.1.54 | - | -
Glycerone-phosphate phospho-lyase | Glycerone-phosphate → Phosphate + H+ + 2-Oxopropanal | cytosol | 4.2.3.3 | - | -
Propanoate:CoA ligase (AMP-forming) | PPi + Propionyladenylate → ATP + H+ + Propionate | cytosol | 6.2.1.1, 6.2.1.17 | - | -
Propane-1,2-diol:NAD+ oxidoreductase | NADH + H+ + L-Lactaldehyde → NAD + 1,2-Propanediol | cytosol | 1.1.1.77 | - | -